A KEGG organism pathway
Organism: Cucurbita maxima (winter squash) (Eukaryotes > Plants > Eudicots > Cucumber family)
Derived from the reference map by orthology, which does not show that the pathway is active here.

[Reaction sequence 1]
Step 1: L-Glutamate => L-Glutamyl-tRNA(Glu). tRNA(Glu) + L-Glutamate + ATP <=> L-Glutamyl-tRNA(Glu) + Diphosphate + AMP (R05578, EC 6.1.1.17). Catalysed by glutamyl-tRNA synthetase: 111468000, 111468159, 111468414.
Step 2: L-Glutamyl-tRNA(Glu) => (S)-4-Amino-5-oxopentanoate. L-Glutamyl-tRNA(Glu) + NADPH + H+ <=> (S)-4-Amino-5-oxopentanoate + tRNA(Glu) + NADP+ (R04109, EC 1.2.1.70). Catalysed by glutamyl-tRNA reductase: 111470602, 111492117.
Step 3: (S)-4-Amino-5-oxopentanoate => 5-Aminolevulinate. 5-Aminolevulinate <=> (S)-4-Amino-5-oxopentanoate (R02272, EC 5.4.3.8). Catalysed by glutamate-1-semialdehyde 2,1-aminomutase: 111471023, 111486000.
Step 4: 5-Aminolevulinate => Porphobilinogen. 2 5-Aminolevulinate <=> Porphobilinogen + 2 H2O (R00036, EC 4.2.1.24). Catalysed by porphobilinogen synthase: 111487051.
Step 5: Porphobilinogen => Hydroxymethylbilane. 4 Porphobilinogen + H2O <=> Hydroxymethylbilane + 4 Ammonia (R00084, EC 2.5.1.61). Catalysed by hydroxymethylbilane synthase: 111481450, 111493083.
Step 6: Hydroxymethylbilane => Uroporphyrinogen III. Hydroxymethylbilane <=> Uroporphyrinogen III + H2O (R03165, EC 4.2.1.75). Catalysed by uroporphyrinogen-III synthase: 111492039, 111496019.
Step 7: Uroporphyrinogen III => Coproporphyrinogen III. Uroporphyrinogen III <=> Coproporphyrinogen III + 4 CO2 (R03197, EC 4.1.1.37). Catalysed by uroporphyrinogen decarboxylase: 111482602, 111482666, 111491299.
Step 8: Coproporphyrinogen III => Protoporphyrinogen IX. Coproporphyrinogen III + Oxygen <=> Protoporphyrinogen IX + 2 CO2 + 2 H2O (R03220, EC 1.3.3.3). Catalysed by coproporphyrinogen III oxidase: 111483169.
Step 9: Protoporphyrinogen IX => Protoporphyrin. Protoporphyrinogen IX + 3 Oxygen <=> Protoporphyrin + 3 Hydrogen peroxide (R03222, EC 1.3.3.4). Catalysed by protoporphyrinogen/coproporphyrinogen III oxidase: 111487440, 111488903, 111488904, 111489213.
Step 10: Protoporphyrin => Heme. Protoporphyrin + Fe2+ <=> Heme + 2 H+ (R00310, EC 4.98.1.1). Catalysed by protoporphyrin/coproporphyrin ferrochelatase: 111492405, 111496575, 111499733.

[Reaction sequence 2 (genes listed for only part of it)]
Step 1: L-Glutamyl-tRNA(Glu) => (S)-4-Amino-5-oxopentanoate. Reaction R04109 (111470602, 111492117), as in step 2 of reaction sequence 1.
Step 2: (S)-4-Amino-5-oxopentanoate => 5-Aminolevulinate. Reaction R02272 (111471023, 111486000), as in step 3 of reaction sequence 1.
Step 3: 5-Aminolevulinate => Porphobilinogen. Reaction R00036 (111487051), as in step 4 of reaction sequence 1.
Step 4: Porphobilinogen => Hydroxymethylbilane. Reaction R00084 (111481450, 111493083), as in step 5 of reaction sequence 1.
Step 5: Hydroxymethylbilane => Uroporphyrinogen III. Reaction R03165 (111492039, 111496019), as in step 6 of reaction sequence 1.
Step 6: Uroporphyrinogen III => Coproporphyrinogen III. Reaction R03197 (111482602, 111482666, 111491299), as in step 7 of reaction sequence 1.
Step 7: Coproporphyrinogen III => Coproporphyrin III. Coproporphyrinogen III + 3 Oxygen <=> Coproporphyrin III + 3 Hydrogen peroxide (R04178, EC 1.3.3.15). Catalysed by protoporphyrinogen/coproporphyrinogen III oxidase: 111487440, 111488903, 111488904, 111489213.
Step 8: Coproporphyrin III => Fe-coproporphyrin III. Fe-coproporphyrin III + 2 H+ <=> Coproporphyrin III + Fe2+ (R11329, EC 4.99.1.9). Catalysed by protoporphyrin/coproporphyrin ferrochelatase: 111492405, 111496575, 111499733.
Step 9: Fe-coproporphyrin III => Heme. Reaction R11522. No gene is listed for this step.

[Reaction sequence 3 (genes listed for only part of it)]
Step 1: L-Glutamyl-tRNA(Glu) => (S)-4-Amino-5-oxopentanoate. Reaction R04109 (111470602, 111492117), as in step 2 of reaction sequence 1.
Step 2: (S)-4-Amino-5-oxopentanoate => 5-Aminolevulinate. Reaction R02272 (111471023, 111486000), as in step 3 of reaction sequence 1.
Step 3: 5-Aminolevulinate => Porphobilinogen. Reaction R00036 (111487051), as in step 4 of reaction sequence 1.
Step 4: Porphobilinogen => Hydroxymethylbilane. Reaction R00084 (111481450, 111493083), as in step 5 of reaction sequence 1.
Step 5: Hydroxymethylbilane => Uroporphyrinogen III. Reaction R03165 (111492039, 111496019), as in step 6 of reaction sequence 1.
Step 6: Uroporphyrinogen III => Precorrin 2. 2 S-Adenosyl-L-methionine + Uroporphyrinogen III <=> 2 S-Adenosyl-L-homocysteine + Precorrin 2 (R03194, EC 2.1.1.107). Catalysed by uroporphyrin-III C-methyltransferase: 111488402.
Step 7: Precorrin 2 => Sirohydrochlorin. Reaction R03947. No gene is listed for this step.
Step 8: Sirohydrochlorin => Siroheme. Siroheme + 2 H+ <=> Fe2+ + Sirohydrochlorin (R02864, EC 4.99.1.4). Catalysed by sirohydrochlorin ferrochelatase: 111489668.

[Further reactions]
Uroporphyrinogen I => Coproporphyrinogen I. Uroporphyrinogen I <=> Coproporphyrinogen I + 4 CO2 (R04972, EC 4.1.1.37). Catalysed by uroporphyrinogen decarboxylase: 111482602, 111482666, 111491299.
Protoporphyrin => Magnesium protoporphyrin. ATP + Protoporphyrin + Magnesium cation + H2O <=> ADP + Orthophosphate + Magnesium protoporphyrin + 2 H+ (R03877, EC 6.6.1.1). Catalysed by magnesium chelatase subunit H: 111467147; magnesium chelatase subunit D: 111483736; magnesium chelatase subunit I: 111478587.
Magnesium protoporphyrin => Magnesium protoporphyrin monomethyl ester. S-Adenosyl-L-methionine + Magnesium protoporphyrin <=> S-Adenosyl-L-homocysteine + Magnesium protoporphyrin monomethyl ester (R04237, EC 2.1.1.11). Catalysed by magnesium-protoporphyrin O-methyltransferase: 111484791.
Magnesium protoporphyrin monomethyl ester => 13(1)-Hydroxy-magnesium-protoporphyrin IX 13-monomethyl ester. Magnesium protoporphyrin monomethyl ester + NADPH + H+ + Oxygen <=> 13(1)-Hydroxy-magnesium-protoporphyrin IX 13-monomethyl ester + NADP+ + H2O (R06265, EC 1.14.13.81). Catalysed by magnesium-protoporphyrin IX monomethyl ester (oxidative) cyclase: 111466024, 111478142.
13(1)-Hydroxy-magnesium-protoporphyrin IX 13-monomethyl ester => 13(1)-Oxo-magnesium-protoporphyrin IX 13-monomethyl ester. 13(1)-Hydroxy-magnesium-protoporphyrin IX 13-monomethyl ester + NADPH + H+ + Oxygen <=> 13(1)-Oxo-magnesium-protoporphyrin IX 13-monomethyl ester + NADP+ + 2 H2O (R06266, EC 1.14.13.81). Catalysed by magnesium-protoporphyrin IX monomethyl ester (oxidative) cyclase: 111466024, 111478142.
13(1)-Oxo-magnesium-protoporphyrin IX 13-monomethyl ester => Divinylprotochlorophyllide. 13(1)-Oxo-magnesium-protoporphyrin IX 13-monomethyl ester + NADPH + H+ + Oxygen <=> Divinylprotochlorophyllide + NADP+ + 2 H2O (R06267, EC 1.14.13.81). Catalysed by magnesium-protoporphyrin IX monomethyl ester (oxidative) cyclase: 111466024, 111478142.
Protochlorophyllide => Chlorophyllide. Chlorophyllide + NADP+ <=> Protochlorophyllide + NADPH + H+ (R03845, EC 1.3.1.33). Catalysed by protochlorophyllide reductase: 111476889, 111480471, 111483858.
Chlorophyllide => Chlorophyll a. Chlorophyllide + Phytyl diphosphate <=> Chlorophyll a + Diphosphate (R06284, EC 2.5.1.62). Catalysed by chlorophyll/bacteriochlorophyll a synthase: 111466211, 111478261.
Chlorophyll a => Chlorophyllide. Chlorophyll a + H2O <=> Chlorophyllide + Phytol (R05618, EC 3.1.1.14). Catalysed by chlorophyllase: 111499382.
Chlorophyllide => 7(1)-Hydroxychlorophyllide a. Chlorophyllide + Oxygen + NADPH + H+ <=> 7(1)-Hydroxychlorophyllide a + H2O + NADP+ (R08203, EC 1.14.13.122). Catalysed by chlorophyllide a oxygenase: 111487368, 111489155.
7(1)-Hydroxychlorophyllide a => Chlorophyllide b. 7(1)-Hydroxychlorophyllide a + Oxygen + NADPH + H+ <=> Chlorophyllide b + 2 H2O + NADP+ (R08204, EC 1.14.13.122). Catalysed by chlorophyllide a oxygenase: 111487368, 111489155.
Chlorophyllide b => 7(1)-Hydroxychlorophyllide a. 7(1)-Hydroxychlorophyllide a + NAD+ <=> Chlorophyllide b + NADH + H+ (R08914, EC 1.1.1.294). Catalysed by chlorophyll(ide) b reductase: 111465318, 111485144, 111488939.
Chlorophyllide => Pheophorbide a. Chlorophyllide + 2 H+ <=> Pheophorbide a + Magnesium cation (R09033, EC 4.99.1.10). Catalysed by magnesium dechelatase: 111486879, 111489764, 111491161.
Pheophorbide a => Red chlorophyll catabolite. Pheophorbide a + 2 Reduced ferredoxin + 2 H+ + Oxygen <=> Red chlorophyll catabolite + 2 Oxidized ferredoxin (R08921, EC 1.14.15.17). Catalysed by pheophorbide a oxygenase: 111469310.
Red chlorophyll catabolite => Primary fluorescent chlorophyll catabolite. Primary fluorescent chlorophyll catabolite + 2 Oxidized ferredoxin <=> Red chlorophyll catabolite + 2 Reduced ferredoxin + 2 H+ (R09032, EC 1.3.7.12). Catalysed by red chlorophyll catabolite reductase: 111499492, 111499662, 111499663.
Bacteriochlorophyllide b => Geranylgeranyl bacteriochlorophyllide b. Bacteriochlorophyllide b + Geranylgeranyl diphosphate <=> Geranylgeranyl bacteriochlorophyllide b + Diphosphate (R11517, EC 2.5.1.133). Catalysed by chlorophyll/bacteriochlorophyll a synthase: 111466211, 111478261.
Geranylgeranyl bacteriochlorophyllide b => Bacteriochlorophyll b. Geranylgeranyl bacteriochlorophyllide b + 3 NADPH + 3 H+ <=> Bacteriochlorophyll b + 3 NADP+ (R11518, EC 1.3.1.111). Catalysed by geranylgeranyl diphosphate/geranylgeranyl-bacteriochlorophyllide a reductase: 111471190, 111483717, 111484810.
Bacteriochlorophyllide a => Geranylgeranyl bacteriochlorophyllide a. Geranylgeranyl diphosphate + Bacteriochlorophyllide a <=> Geranylgeranyl bacteriochlorophyllide a + Diphosphate (R11514, EC 2.5.1.133). Catalysed by chlorophyll/bacteriochlorophyll a synthase: 111466211, 111478261.
Geranylgeranyl bacteriochlorophyllide a => Bacteriochlorophyll a. Bacteriochlorophyll a + 3 NADP+ <=> Geranylgeranyl bacteriochlorophyllide a + 3 NADPH + 3 H+ (R11226, EC 1.3.1.111). Catalysed by geranylgeranyl diphosphate/geranylgeranyl-bacteriochlorophyllide a reductase: 111471190, 111483717, 111484810.
Chlorophyllide b => 7(1)-Hydroxychlorophyllide a. 7(1)-Hydroxychlorophyllide a + NADP+ <=> Chlorophyllide b + NADPH + H+ (R08915, EC 1.1.1.294). Catalysed by chlorophyll(ide) b reductase: 111465318, 111485144, 111488939.
Chlorophyllide b => Chlorophyll b. Chlorophyllide b + Phytyl diphosphate <=> Chlorophyll b + Diphosphate (R09067, EC 2.5.1.62). Catalysed by chlorophyll/bacteriochlorophyll a synthase: 111466211, 111478261.
Chlorophyll b => Chlorophyllide b. Chlorophyll b + H2O <=> Chlorophyllide b + Phytol (R09068, EC 3.1.1.14). Catalysed by chlorophyllase: 111499382.
Chlorophyll b => 7(1)-Hydroxychlorophyll a. 7(1)-Hydroxychlorophyll a + NAD+ <=> Chlorophyll b + NADH + H+ (R09069, EC 1.1.1.294). Catalysed by chlorophyll(ide) b reductase: 111465318, 111485144, 111488939.
7(1)-Hydroxychlorophyll a => Chlorophyll a. 7(1)-Hydroxychlorophyll a + 2 Reduced ferredoxin + 2 H+ <=> Chlorophyll a + 2 Oxidized ferredoxin + H2O (R09071, EC 1.17.7.2). Catalysed by 7-hydroxymethyl chlorophyll a reductase: 111479706.
Chlorophyll a => Pheophytin a. Chlorophyll a + 2 H+ <=> Pheophytin a + Magnesium cation (R08584, EC 4.99.1.10). Catalysed by magnesium dechelatase: 111486879, 111489764, 111491161.
Chlorophyll b => 7(1)-Hydroxychlorophyll a. 7(1)-Hydroxychlorophyll a + NADP+ <=> Chlorophyll b + NADPH + H+ (R09070, EC 1.1.1.294). Catalysed by chlorophyll(ide) b reductase: 111465318, 111485144, 111488939.
Divinylprotochlorophyllide => Divinyl chlorophyllide a. Divinyl chlorophyllide a + NADP+ <=> Divinylprotochlorophyllide + NADPH + H+ (R06286, EC 1.3.1.33). Catalysed by protochlorophyllide reductase: 111476889, 111480471, 111483858.
Divinyl chlorophyllide a => Chlorophyllide. Divinyl chlorophyllide a + NADPH + H+ <=> Chlorophyllide + NADP+ (R06272, EC 1.3.1.75). Catalysed by divinyl chlorophyllide a 8-vinyl-reductase: 111479393.
Divinylprotochlorophyllide => Protochlorophyllide. Divinylprotochlorophyllide + NADPH + H+ <=> Protochlorophyllide + NADP+ (R06896, EC 1.3.1.75). Catalysed by divinyl chlorophyllide a 8-vinyl-reductase: 111479393.
Fe2+ => Fe3+. Oxygen + 4 Fe2+ + 4 H+ <=> 4 Fe3+ + 2 H2O (R00078, EC 1.16.3.1). Catalysed by ferritin heavy chain: 111477295, 111491470; frataxin: 111469879.
Biliverdin => (3Z)-Phytochromobilin. (3Z)-Phytochromobilin + 2 Oxidized ferredoxin <=> Biliverdin + 2 Reduced ferredoxin (R03678, EC 1.3.7.4). Catalysed by phytochromobilin:ferredoxin oxidoreductase: 111485492.
Heme => Heme O. Heme + H2O + trans,trans-Farnesyl diphosphate <=> Heme O + Diphosphate (R07411, EC 2.5.1.141). Catalysed by heme o synthase: 111473826, 111479701.
Heme O => Heme A. Heme O + H2O + 2 Acceptor <=> Heme A + 2 Reduced acceptor (R07412, EC 1.17.99.9). Catalysed by heme a synthase: 111482650.
Heme => Biliverdin + Fe2+. Heme + 6 Reduced ferredoxin + 3 Oxygen + 6 H+ <=> Biliverdin + Fe2+ + CO + 6 Oxidized ferredoxin + 3 H2O (R11579, EC 1.14.15.20). Catalysed by heme oxygenase (biliverdin-producing, ferredoxin): 111485249, 111500260.

[Compounds on the reference map, across all species]
L-Glutamate; Heme; Glycine; L-Threonine; Cobamide coenzyme; 5-Aminolevulinate; Bilirubin; Biliverdin; Cytochrome c; Cob(II)alamin; Siroheme; Cob(I)alamin; Porphobilinogen; Aquacob(III)alamin; Hydroxymethylbilane; Uroporphyrinogen III; Protoporphyrinogen IX; Hemoglobin; Chlorophyllide; Protoporphyrin; Precorrin 2; Uroporphyrin III; 4,5-Dioxopentanoate; Cyanocobalamin; Protochlorophyllide; L-Glutamyl-tRNA(Glu); Transferrin[Fe(II)]2; Dimethylbenzimidazole; Transferrin[Fe(III)]2; (R)-1-Aminopropan-2-ol; Coproporphyrinogen III; Aminoimidazole ribotide; Magnesium protoporphyrin; (S)-4-Amino-5-oxopentanoate; D-1-Aminopropan-2-ol O-phosphate; Magnesium protoporphyrin monomethyl ester; N1-(5-Phospho-alpha-D-ribosyl)-5,6-dimethylbenzimidazole; Chlorophyll a; Chlorophyll b; Uroporphyrinogen I; Uroporphyrin I; Coproporphyrinogen I; Coproporphyrin I; Coproporphyrin III; Precorrin 3A; Cobyrinate; Cobinamide; alpha-Ribazole; Coenzyme F430; Sirohydrochlorin; Apoferritin; Apotransferrin; Oxyhemoglobin; Myoglobin; Cytochrome a; Catalase; Peroxidase; (3Z)-Phycocyanobilin; Bilirubin beta-diglucuronide; L-Urobilinogen; I-Urobilinogen; D-Urobilinogen; L-Urobilin; Urobilin; D-Urobilin; Pheophytin a; Bacteriopheophytin; (3Z)-Phycoerythrobilin; (3Z)-Phytochromobilin; Precorrin 6Y; Precorrin 6X; Hydrogenobyrinate; Precorrin 3B; Precorrin 4; Precorrin 8X; Precorrin 5; Hydrogenobyrinate a,c diamide; Cob(II)yrinate a,c diamide; Cob(I)yrinate a,c diamide; Adenosyl cobyrinate a,c diamide; Adenosyl cobyrinate hexaamide; Adenosyl cobinamide; Adenosyl cobinamide phosphate; Adenosine-GDP-cobinamide; Bacteriochlorophyll a; Bacteriochlorophyll b; Cobalt-sirohydrochlorin; Cobalt-precorrin 4; Cobalt-precorrin 6; Cobalt-dihydro-precorrin 6; Cobalt-precorrin 8; 15,16-Dihydrobiliverdin; 13(1)-Hydroxy-magnesium-protoporphyrin IX 13-monomethyl ester; 13(1)-Oxo-magnesium-protoporphyrin IX 13-monomethyl ester; Divinylprotochlorophyllide; Divinyl chlorophyllide a; Divinylchlorophyll a; Zn-Bacteriochlorophyll a; L-Threonine O-3-phosphate; Fe2+; Fe3+; Heme A; Heme O; Cobalt-precorrin 5A; Cobalt-precorrin 5B; Cobalt-precorrin 7; 7(1)-Hydroxychlorophyllide a; Chlorophyllide b; Cobalt-factor III; Pheophorbide a; Red chlorophyll catabolite; Pyropheophorbide a; Primary fluorescent chlorophyll catabolite; 7(1)-Hydroxychlorophyll a; 3-Vinylbacteriochlorophyllide a; 3-Hydroxyethylbacteriochlorophyllide a; 3-Hydroxyethylchlorophyllide a; Bacteriochlorophyllide a; Bacteriochlorophyllide b; 8-Ethyl-12-methyl-3-vinylbacteriochlorophyllide d; Bacteriochlorophyllide d; Bacteriochlorophyllide c; Bacteriochlorophyll d; Bacteriochlorophyll c; Ferritin; 5-Oxo-delta-bilirubin; Geranylgeranyl bacteriochlorophyllide a; Fe-coproporphyrin III; 8,12-Diethyl-3-vinylbacteriochlorophyllide d; 12-Ethyl-8-propyl-3-vinylbacteriochlorophyllide d; 12-Ethyl-8-isobutyl-3-vinylbacteriochlorophyllide d; 8-Ethyl-12-methylbacteriochlorophyllide d; 8,12-Diethylbacteriochlorophyllide d; 12-Ethyl-8-propylbacteriochlorophyllide d; 12-Ethyl-8-isobutylbacteriochlorophyllide d; Geranylgeranyl bacteriochlorophyllide b; Nickel-sirohydrochlorin; Nickel-sirohydrochlorin a,c-diamide; 15,17(3)-Seco-F430-17(3)-acid; Bacteriochlorophyllide e; Biliverdin-IX-delta; Biliverdin-IX-beta; 5-Hydroxybenzimidazole; 12,18-Didecarboxysiroheme; Dihydro-heme d1; Heme d1; 5-Methoxybenzimidazole; 5-Methoxy-6-methylbenzimidazole

The pathway described above: Porphyrin metabolism - Cucurbita maxima (winter squash)
KEGG pathway cmax00860
Class: Metabolism > Metabolism of cofactors and vitamins

Porphyrins are a group of chemical compounds with the backbone ring structure consisting of four linked pyrrole units. Metal complexes of porphyrins, as well as those of corrinoids with the one-carbon shorter ring structure, play important biological roles. They include iron-containing heme, magnesium-containing chlorophyll, nickel-containing coenzyme F430 and cobalt-containing cobamide (such as vitamin B12 coenzyme) as shown in this map.

[Modules complete in this genome]
Heme biosynthesis, plants and bacteria, glutamate => heme (M00121)

[Related pathways]
Purine metabolism; Alanine, aspartate and glutamate metabolism; Glycine, serine and threonine metabolism; Riboflavin metabolism
